RNA biosynthesis > transcriptional regulation > transcription factor (GeBP)
Zoysia japonica ssp. nagirizaki, MapMan bin assignment (PLAZA 5.0)

Identifier: 15.5.28
Parent bin: RNA biosynthesis > transcriptional regulation

Genes assigned to this bin (11):
Zjn_sc00106.1.g01420.1.am.mk Zjn_sc00002.1.g00450.1.sm.mk Zjn_sc00018.1.g03930.1.am.mk Zjn_sc00043.1.g01560.1.am.mk Zjn_sc00127.1.g00590.1.am.mk Zjn_sc00015.1.g03200.1.sm.mk Zjn_sc00014.1.g01720.1.am.mk Zjn_sc00049.1.g03470.1.sm.mkhc Zjn_sc00044.1.g03080.1.sm.mk Zjn_sc03390.1.g00010.1.am.mk Zjn_sc00013.1.g01790.1.am.mk
